Organism: Solanum tuberosum
Source: MapMan bin assignment (Mercator4 v7, UniTato)

Genes assigned to this bin (2):
- Soltu.DM.09G022310
- Soltu.DM.06G034850

MapMan bin: 15 > 1 > 1 > 7 > 1
Identifier: 15.1.1.7.1
Parent bin: RNA processing > spliceosome-mediated pre-mRNA splicing > U2-type major spliceosome > U6 snRNP-associated LSM2-LSM8 chaperone complex
